Spermidine biosynthesis in Chloroherpeton thalassium ATCC 35110

Class: Amine and polyamine biosynthesis. Proteins placed by automatic annotation (unreviewed entries).

Sub-pathway: spermidine from putrescine
Step 1 of 1: spermidine synthase (EC 2.5.1.16). Genes: speE (Ctha_1471, B3QRX7), speE (Ctha_1184, B3QYM0)
  S-adenosyl 3-(methylsulfanyl)propylamine + putrescine = S-methyl-5'-thioadenosine + spermidine + H(+) [RHEA:12721]
